Dimethyl Sulfoxide Electron Transfer (SMP0467248)

Organism: Pseudoflavonifractor capillosus ATCC 29799
Category: Metabolite Pathway / Metabolic
Propagated by homology from SMP0001906

Description:
The pathway can start in various spots. First step in this case starts with NADH interacting with a menaquinone oxidoreductase resulting in the release of a NADH and a hydrogen Ion, at the same time in the inner membrane a menaquinone interacts with 2 electrons and 2 hydrogen ions thus releasing a menaquinol. This allows for 4 hydrogen ions to be transferred from the cytosol to the periplasmic space. The menaquinol then interacts with a dimethyl sulfoxide reductase resulting in the release of 2 hydrogen ion and 2 electrons. At the same time dimethyl sulfoxide and 2 hydrogen ions interact with the enzyme resulting in the release of a dimethyl sulfide and a water molecule, this reaction happening in the periplasmic space. The second set of reactions starts with a hydrogen interacting with a menaquinone oxidoreductase resulting in the release of two electrons being released into the inner membrane which then react with with 2 hydrogen ion and a menaquinone to produce a menaquinol. This menaquinol then reacts with a trimethylamine N-oxide reductase following the same steps as mentioned before. The third set of reactions starts with with formate interacting with a formate dehydrogenase-O resulting in a release of carbon dioxide and a hydrogen ion, this releases 2 electrons that interact with a menaquinone and two hydrogen ions. This releases a menaquinol which then reacts with a trimethylamine N-oxide reductase following the same steps as mentioned before

Compounds and other labels in the diagram:
4Fe-4S; Carbon dioxide; Copper; Dimethylsulfide; Dimethyl sulfoxide; Electron; Formic acid; Hydrogen Ion; Menaquinol 8; menaquinone-8; NAD; NADH; NAD  H+; Protein; Water